A KEGG organism pathway
Organism: Nocardia gipuzkoensis (Prokaryotes > Bacteria > Actinomycetota > Nocardia)
Derived from the reference map by orthology, which does not show that the pathway is active here.

[Reaction sequence 1 (genes listed for only part of it)]
1. trans-Cinnamate => cis-3-(3-Carboxyethenyl)-3,5-cyclohexadiene-1,2-diol. trans-Cinnamate + Oxygen + NADH + H+ <=> cis-3-(3-Carboxyethenyl)-3,5-cyclohexadiene-1,2-diol + NAD+ (R06783, EC 1.14.12.19). Catalysed by 3-phenylpropionate/trans-cinnamate dioxygenase ferredoxin reductase component: LTT66_32715, LTT66_04930.
2. cis-3-(3-Carboxyethenyl)-3,5-cyclohexadiene-1,2-diol => trans-2,3-Dihydroxycinnamate. Reaction R06785. No gene is listed for this step.
3. From the substrate of step 1: trans-Cinnamate => trans-3-Hydroxycinnamate. Reaction R06781. No gene is listed for this step.
4. trans-3-Hydroxycinnamate => trans-2,3-Dihydroxycinnamate. trans-3-Hydroxycinnamate + Oxygen + NADH + H+ <=> trans-2,3-Dihydroxycinnamate + H2O + NAD+ (R06787, EC 1.14.13.127). Catalysed by 3-(3-hydroxy-phenyl)propionate hydroxylase: LTT66_32845, LTT66_34685, LTT66_00655, LTT66_12840, LTT66_14750.
5. trans-2,3-Dihydroxycinnamate => 2-Hydroxy-6-ketononatrienedioate. trans-2,3-Dihydroxycinnamate + Oxygen <=> 2-Hydroxy-6-ketononatrienedioate (R06788, EC 1.13.11.16). Catalysed by 2,3-dihydroxyphenylpropionate 1,2-dioxygenase: LTT66_34680.
6. 2-Hydroxy-6-ketononatrienedioate => 2-Hydroxy-2,4-pentadienoate. 2-Hydroxy-6-ketononatrienedioate + H2O <=> 2-Hydroxy-2,4-pentadienoate + Fumarate (R06789, EC 3.7.1.14). Catalysed by 2-hydroxy-6-oxonona-2,4-dienedioate hydrolase: LTT66_34690, LTT66_14835, LTT66_34730.
7. 2-Hydroxy-2,4-pentadienoate => 4-Hydroxy-2-oxopentanoate. 2-Hydroxy-2,4-pentadienoate + H2O <=> 4-Hydroxy-2-oxopentanoate (R02601, EC 4.2.1.80). Catalysed by 2-keto-4-pentenoate hydratase: LTT66_28985, LTT66_34610, LTT66_14760, LTT66_15375.
8. 4-Hydroxy-2-oxopentanoate => Acetaldehyde. Acetaldehyde + Pyruvate <=> 4-Hydroxy-2-oxopentanoate (R00750, EC 4.1.3.39). Catalysed by 4-hydroxy 2-oxovalerate aldolase: dmpG (LTT66_28995), dmpG (LTT66_34600), dmpG (LTT66_15385).
9. Acetaldehyde <=> Acetyl-CoA. Acetaldehyde + CoA + NAD+ <=> Acetyl-CoA + NADH + H+ (R00228, EC 1.2.1.10). Catalysed by acetaldehyde dehydrogenase: LTT66_28990, LTT66_34605, LTT66_15380.

[Further reactions]
* 2-(1,2-Epoxy-1,2-dihydrophenyl)acetyl-CoA <=> 2-Oxepin-2(3H)-ylideneacetyl-CoA (R09837, EC 5.3.3.18). Catalysed by 2-(1,2-epoxy-1,2-dihydrophenyl)acetyl-CoA isomerase: LTT66_22960.
* 3-Oxo-5,6-dehydrosuberyl-CoA => 5-Carboxy-2-pentenoyl-CoA. 3-Oxo-5,6-dehydrosuberyl-CoA + CoA <=> 5-Carboxy-2-pentenoyl-CoA + Acetyl-CoA (R09839, EC 2.3.1.223). Catalysed by 2-(1,2-epoxy-1,2-dihydrophenyl)acetyl-CoA isomerase: LTT66_22960.
* 5-Carboxy-2-pentenoyl-CoA => (3S)-3-Hydroxyadipyl-CoA. 5-Carboxy-2-pentenoyl-CoA + H2O <=> (3S)-3-Hydroxyadipyl-CoA (R06942, EC 4.2.1.17). Catalysed by enoyl-CoA hydratase: LTT66_06245, LTT66_29360, LTT66_24795, LTT66_22290.
* (3S)-3-Hydroxyadipyl-CoA => 3-Oxoadipyl-CoA. (3S)-3-Hydroxyadipyl-CoA + NAD+ <=> 3-Oxoadipyl-CoA + NADH + H+ (R06941, EC 1.1.1.157). Catalysed by 3-hydroxybutyryl-CoA dehydrogenase: LTT66_09150, LTT66_15400.
* 3-(2,3-Dihydroxyphenyl)propanoate => 2-Hydroxy-6-oxonona-2,4-diene-1,9-dioate. 3-(2,3-Dihydroxyphenyl)propanoate + Oxygen <=> 2-Hydroxy-6-oxonona-2,4-diene-1,9-dioate (R04376, EC 1.13.11.16). Catalysed by 2,3-dihydroxyphenylpropionate 1,2-dioxygenase: LTT66_34680.
* 2-Hydroxy-6-oxonona-2,4-diene-1,9-dioate => Succinate + 2-Hydroxy-2,4-pentadienoate. 2-Hydroxy-2,4-pentadienoate + Succinate <=> 2-Hydroxy-6-oxonona-2,4-diene-1,9-dioate + H2O (R02603, EC 3.7.1.14). Catalysed by 2-hydroxy-6-oxonona-2,4-dienedioate hydrolase: LTT66_34690, LTT66_14835, LTT66_34730.
* 3-(3-Hydroxyphenyl)propanoic acid => 3-(2,3-Dihydroxyphenyl)propanoate. 3-(3-Hydroxyphenyl)propanoic acid + Oxygen + NADH + H+ <=> 3-(2,3-Dihydroxyphenyl)propanoate + H2O + NAD+ (R06786, EC 1.14.13.127). Catalysed by 3-(3-hydroxy-phenyl)propionate hydroxylase: LTT66_32845, LTT66_34685, LTT66_00655, LTT66_12840, LTT66_14750.
* Phenylpropanoate => cis-3-(Carboxy-ethyl)-3,5-cyclo-hexadiene-1,2-diol. Phenylpropanoate + Oxygen + NADH + H+ <=> cis-3-(Carboxy-ethyl)-3,5-cyclo-hexadiene-1,2-diol + NAD+ (R06782, EC 1.14.12.19). Catalysed by 3-phenylpropionate/trans-cinnamate dioxygenase ferredoxin reductase component: LTT66_32715, LTT66_04930.
* Phenylpyruvate <=> L-Phenylalanine. L-Phenylalanine + 2-Oxoglutarate <=> Phenylpyruvate + L-Glutamate (R00694, EC 2.6.1.1, 2.6.1.9). Catalysed by aspartate aminotransferase: LTT66_13020; histidinol-phosphate aminotransferase: LTT66_01935, cobC (LTT66_03245), LTT66_10890, hisC (LTT66_13840).
* Phenylpyruvate => 2-Hydroxyphenylacetate. Phenylpyruvate + Oxygen <=> 2-Hydroxyphenylacetate + CO2 (R01372, EC 1.13.11.27). Catalysed by 4-hydroxyphenylpyruvate dioxygenase: hppD (LTT66_08205).
* Phenylacetaldehyde <=> Phenylacetic acid. Phenylacetaldehyde + NAD+ + H2O <=> Phenylacetic acid + NADH + H+ (R02536, EC 1.2.1.5). Catalysed by aldehyde dehydrogenase (NAD(P)+): LTT66_13320.
* Phenylacetaldehyde <=> Phenylacetic acid. Phenylacetaldehyde + NADP+ + H2O <=> Phenylacetic acid + NADPH + H+ (R02537, EC 1.2.1.5). Catalysed by aldehyde dehydrogenase (NAD(P)+): LTT66_13320.
* 2-Phenylacetamide => Phenylacetic acid. 2-Phenylacetamide + H2O <=> Phenylacetic acid + Ammonia (R02540, EC 3.5.1.4). Catalysed by amidase: LTT66_31555, LTT66_00160, LTT66_03930, LTT66_05570, LTT66_14990.
* L-Phenylalanine => 2-Phenylacetamide. L-Phenylalanine + Oxygen <=> 2-Phenylacetamide + CO2 (R00698, EC 1.11.1.21). Catalysed by catalase-peroxidase: katG (LTT66_26775).
* L-Phenylalanine => Phenethylamine. L-Phenylalanine <=> Phenethylamine + CO2 (R00699, EC 4.1.1.28). Catalysed by aromatic-L-amino-acid/L-tryptophan decarboxylase: LTT66_29575.
* Phenethylamine <=> Phenylacetaldehyde. Phenethylamine + Oxygen + H2O <=> Phenylacetaldehyde + Ammonia + Hydrogen peroxide (R02613, EC 1.4.3.4). Catalysed by monoamine oxidase: LTT66_21780, LTT66_29640, LTT66_05600.
* L-Phenylalanine => L-Tyrosine. Tetrahydrobiopterin + L-Phenylalanine + Oxygen <=> Dihydrobiopterin + L-Tyrosine + H2O (R01795, EC 1.14.16.1). Catalysed by phenylalanine-4-hydroxylase: LTT66_06810.
* Phenylethyl alcohol <=> Phenylacetaldehyde. Phenylethyl alcohol + NAD+ <=> Phenylacetaldehyde + NADH + H+ (R02611, EC 1.1.1.90). Catalysed by aryl-alcohol dehydrogenase: LTT66_28955.

[Compounds on the reference map, across all species]
Pyruvate; Acetyl-CoA; Succinate; L-Phenylalanine; L-Tyrosine; Acetaldehyde; Succinyl-CoA; Fumarate; Phenylpyruvate; trans-Cinnamate; Benzoyl-CoA; Phenylacetyl-CoA; 2-Hydroxy-2,4-pentadienoate; Phenylacetaldehyde; 4-Hydroxyphenylacetate; 3-(2-Hydroxyphenyl)propanoate; trans-2-Hydroxycinnamate; alpha-Oxo-benzeneacetic acid; 3-Oxoadipyl-CoA; D-Phenylalanine; 2-Phenylacetamide; 2-Hydroxy-3-phenylpropenoate; N-Acetyl-L-phenylalanine; 4-Hydroxy-2-oxopentanoate; 3-(2,3-Dihydroxyphenyl)propanoate; Phenylacetylglutamine; 2-Hydroxy-6-oxonona-2,4-diene-1,9-dioate; Phenethylamine; 3-Hydroxyphenylacetate; Phenylacetylglycine; Phenyllactate; Phenylpropanoate; 2-Hydroxyphenylacetate; Phenylethyl alcohol; 2,6-Dihydroxyphenylacetate; Phenylacetic acid; 3-(3-Hydroxyphenyl)propanoic acid; cis-3-(Carboxy-ethyl)-3,5-cyclo-hexadiene-1,2-diol; trans-3-Hydroxycinnamate; cis-3-(3-Carboxyethenyl)-3,5-cyclohexadiene-1,2-diol; trans-2,3-Dihydroxycinnamate; 2-Hydroxy-6-ketononatrienedioate; 5-Carboxy-2-pentenoyl-CoA; (3S)-3-Hydroxyadipyl-CoA; Phenylglyoxylyl-CoA; 3-Oxo-5,6-dehydrosuberyl-CoA; 3-Oxo-5,6-dehydrosuberyl-CoA semialdehyde; 2-Oxepin-2(3H)-ylideneacetyl-CoA; 2-(1,2-Epoxy-1,2-dihydrophenyl)acetyl-CoA

The pathway described above: Phenylalanine metabolism - Nocardia gipuzkoensis
KEGG pathway ngp00360
Class: Metabolism > Amino acid metabolism

[Modules complete in this genome]
* Trans-cinnamate degradation, trans-cinnamate => acetyl-CoA (M00545)

[Related pathways]
* Glycolysis / Gluconeogenesis; Citrate cycle (TCA cycle); Tyrosine metabolism; Benzoate degradation; Phenylalanine, tyrosine and tryptophan biosynthesis; Styrene degradation
